MapMan bin: Cell cycle organisation > DNA replication > preinitiation
Species: Ananas comosus
Database: MapMan bin assignment (PLAZA 5.0)
Identifier: 13.2.1
Parent bin: Cell cycle organisation > DNA replication
Child terms with annotated genes: Cell cycle organisation > DNA replication > preinitiation > origin recognition complex (6); Cell cycle organisation > DNA replication > preinitiation > MCM replicative DNA helicase complex (8); Cell cycle organisation > DNA replication > preinitiation > helicase auxiliary factor (CDT1) (3); Cell cycle organisation > DNA replication > preinitiation > helicase loading factor (CDC6) (2); Cell cycle organisation > DNA replication > preinitiation > DNA topoisomerase (TOP1) (2); Cell cycle organisation > DNA replication > preinitiation > DNA topoisomerase (TOP2) (1); Cell cycle organisation > DNA replication > preinitiation > chromatin stabilizing factor (TSK) (1)

Cell cycle organisation > DNA replication > preinitiation > origin recognition complex (6):
Aco004143 LOC109708515 LOC109722632 Aco004017 Aco017032 LOC109720884

Cell cycle organisation > DNA replication > preinitiation > MCM replicative DNA helicase complex (8):
- Aco023254
- LOC109711065 (cell division cycle protein 123 homolog)
- LOC109719779 (DNA replication licensing factor MCM7)
- Aco003042
- LOC109723891 (mini-chromosome maintenance complex-binding protein)
- Aco021133
- Aco011552
- Aco003691

Cell cycle organisation > DNA replication > preinitiation > helicase auxiliary factor (CDT1) (3):
LOC109707101, LOC109707929, LOC109722468

Cell cycle organisation > DNA replication > preinitiation > helicase loading factor (CDC6) (2):
- Aco018721
- Aco014102

Cell cycle organisation > DNA replication > preinitiation > DNA topoisomerase (TOP1) (2):
- Aco013563
- LOC109726401 (DNA topoisomerase 1 beta-like)

Cell cycle organisation > DNA replication > preinitiation > DNA topoisomerase (TOP2) (1):
Aco015983

Cell cycle organisation > DNA replication > preinitiation > chromatin stabilizing factor (TSK) (1):
Aco021067
